Organism: Oryza sativa ssp. japonica
Source: MapMan bin assignment (PLAZA 5.0)

Genes assigned to this bin (1):
- LOC4339796 (eukaryotic translation initiation factor 5B)

MapMan bin: Protein biosynthesis > translation initiation > eIF2A-eIF5B initiator tRNA carrier complex > Met-tRNA positioning component eIF5B
Identifier: 17.4.3.2
Parent bin: Protein biosynthesis > translation initiation > eIF2A-eIF5B initiator tRNA carrier complex
